Organism: Pelistega ratti NLN63, genome GCF_009833965.1 (Betaproteobacteria); 1 of 37 orthologous groups of one pathway present.

- MltE, Lytic murein transglycosylase or regulatory protein (may contain LysM/invasin domain), includes type III secretion system proteins IagB/IpgF/YsaH (COG0741): F9B76_RS05190 (WP_243140608.1, 558 aa), F9B76_RS05445 (WP_159991201.1, 671 aa)
Not found in this genome: FlgN (COG3418), LcrH (COG6021), LcrQ (COG6030), SctA (COG6009), SctB (COG6010), SctD (COG6011), SctE (COG5613), SctF (COG6012), SctG (COG3126), SctI (COG6013), SctJ (COG4669), SctK (COG6014), SctL (COG1317), SctN (COG1157), SctO (COG6015), SctP (COG6016), SctQ (COG1886), SctR (COG4790), SctS (COG4794), SctT (COG4791), SctU (COG4792), SctV (COG4789), SctW (COG6017), SycN (COG6023), TyeA (COG6024), YlqH (COG2257), YopE (COG6025), YopH (COG5599), YopM (COG4886), YopP (COG6026), YopR (COG6028), YopT (COG6029), YscB (COG6020), YscE (COG6019), YscG (COG6018), YscX (COG6022)

Pathway or system: Type III secretion system.
